Organism: Eucalyptus grandis
Source: MapMan bin assignment (PLAZA 5.0)

Genes assigned to this bin (1):
- LOC104434084 (protein TRIGALACTOSYLDIACYLGLYCEROL 4, chloroplastic)

MapMan bin: Lipid metabolism > lipid trafficking > endoplasmic reticulum-plastid lipid transfer > lipid trafficking cofactor (TGD4)
Identifier: 5.8.2.3
Parent bin: Lipid metabolism > lipid trafficking > endoplasmic reticulum-plastid lipid transfer
